Phospholipid biosynthesis in Rubinisphaera brasiliensis DSM 5305

Genome GCF_000165715.2 (Planctomycetota); 5 of 8 orthologous groups present.

- PlsC, 1-acyl-sn-glycerol-3-phosphate acyltransferase (COG0204; EC 2.3.1.51): PLABR_RS12715 (WP_013628850.1, 1184 aa), PLABR_RS14115 (WP_013629122.1, 234 aa)
  a 1-acyl-sn-glycero-3-phosphate + an acyl-CoA = a 1,2-diacyl-sn-glycero-3-phosphate + CoA
- Cls, Phosphatidylserine/phosphatidylglycerophosphate/cardiolipin synthase (COG1502; EC 2.7.8.8): PLABR_RS08640 (WP_013628051.1, 479 aa), PLABR_RS11645 (WP_013628641.1, 473 aa)
  a CDP-1,2-diacyl-sn-glycerol + L-serine = a 1,2-diacyl-sn-glycero-3-phospho-L-serine + CMP + H(+)
- PgsA, Phosphatidylglycerophosphate synthase (COG0558; EC 2.7.8.5): PLABR_RS17240 (WP_013629740.1, 208 aa)
  a CDP-1,2-diacyl-sn-glycerol + sn-glycerol 3-phosphate = a 1,2-diacyl-sn-glycero-3-phospho-(1'-sn-glycero-3'-phosphate) + CMP + H(+)
- PgpA, Phosphatidylglycerophosphatase A (COG1267; EC 3.1.3.27): PLABR_RS06325 (WP_013627604.1, 171 aa)
  a 1,2-diacyl-sn-glycero-3-phospho-(1'-sn-glycero-3'-phosphate) + H2O = a 1,2-diacyl-sn-glycero-3-phospho-(1'-sn-glycerol) + phosphate
- PgpB, Membrane-associated phospholipid phosphatase (COG0671; EC 3.1.3.27): PLABR_RS24625 (WP_013627925.1, 254 aa)
  a 1,2-diacyl-sn-glycero-3-phospho-(1'-sn-glycero-3'-phosphate) + H2O = a 1,2-diacyl-sn-glycero-3-phospho-(1'-sn-glycerol) + phosphate
Not found in this genome: PlsB (COG2937), CdsA (COG0575), Psd (COG0688)
